Pyruvate metabolism in Paenibacillus darwinianus Br
Subsystem of EMBL GEMs Paenibacillus darwinianus Br, a genome-scale metabolic model of Paenibacillus darwinianus Br. It holds 6 reactions and 3 genes.
The model file names no subsystems; reactions are grouped by the subsystem or pathway that their identifiers have in BiGG, VMH, KEGG or MetaCyc, so a group may be only a fragment of its pathway.

1. Acetaldehyde dehydrogenase (acetylating) (ACALD), EC 1.2.1.10
   Acetaldehyde + Coenzyme A + Nicotinamide adenine dinucleotide ⇌ Acetyl-CoA + H+ + Nicotinamide adenine dinucleotide - reduced  (cytosol)
   Genes: WP_081793621.1

2. Acetate kinase (ACKr), EC 2.7.2.15
   Acetate + ATP ⇌ Acetyl phosphate + ADP  (cytosol)
   Genes: WP_036582461.1

3. Acetyl-CoA synthetase (ACS), EC 6.2.1.1
   Acetate + ATP + Coenzyme A → Acetyl-CoA + AMP + Diphosphate  (cytosol)
   Genes: WP_081793801.1

4. Aldose reductase (acetol) (ALR3)
   Acetol + H+ + Nicotinamide adenine dinucleotide phosphate - reduced → (S)-Propane-1,2-diol + Nicotinamide adenine dinucleotide phosphate  (cytosol)

5. D-lactate dehydrogenase (LDH_D), EC 1.1.1.28
   D-Lactate + Nicotinamide adenine dinucleotide ⇌ H+ + Nicotinamide adenine dinucleotide - reduced + Pyruvate  (cytosol)

6. Pyruvate synthase (POR5)
   Coenzyme A + 2 Flavodoxin semi oxidized + Pyruvate → Acetyl-CoA + CO2 + 2 Flavodoxin reduced + H+  (cytosol)

Genes: WP_081793621.1, WP_036582461.1, WP_081793801.1